Other glycan degradation - Lactobacillus johnsonii DPC 6026
KEGG pathway ljh00511
Organism: Lactobacillus johnsonii DPC 6026 (Prokaryotes > Bacteria > Bacilli > Lactobacillus)
Derived from the reference map by orthology, which does not show that the pathway is active here.
Class: Metabolism > Glycan biosynthesis and metabolism

Genes
- LJP_1297: beta-galactosidase large subunit [K01190; EC 3.2.1.23]
- LJP_1298: Beta-galactosidase small subunit [K01190; EC 3.2.1.23]
